PTPRA
Organism: Canis lupus familiaris

Ligands in cell-cell communication lists:
- GAS1: listed by ConnectomeDB2025; inferred from the human pair; PMID 36178190